Glutathione biosynthesis in Methylotenera mobilis JLW8

Class: Sulfur metabolism. Proteins placed by automatic annotation (unreviewed entries).

Sub-pathway: glutathione from L-cysteine and L-glutamate
Step 2 of 2: glutathione synthase (EC 6.3.2.3). Genes: gshB (Mmol_2264, C6WTA4)
  gamma-L-glutamyl-L-cysteine + glycine + ATP = glutathione + ADP + phosphate + H(+) [RHEA:13557]
